Organism: Terasakiispira papahanaumokuakeensis. Proteins placed by automatic annotation (unreviewed entries).

Member: D-alanine--D-alanine ligase (EC 6.3.2.4). Genes: ddl (BFW38_03225, A0A1E2V6T8)
  2 D-alanine + ATP = D-alanyl-D-alanine + ADP + phosphate + H(+) [RHEA:11224]
Member: UDP-N-acetylmuramate dehydrogenase (EC 1.3.1.98). Genes: murB (BFW38_04850, A0A1E2V7L8)
  UDP-N-acetyl-alpha-D-muramate + NADP(+) = UDP-N-acetyl-3-O-(1-carboxyvinyl)-alpha-D-glucosamine + NADPH + H(+) [RHEA:12248]
Member: glutamate racemase (EC 5.1.1.3). Genes: murI (BFW38_10660, A0A1E2VAB8)
  L-glutamate = D-glutamate [RHEA:12813]
Member: UDP-N-acetylmuramoyl-L-alanine--D-glutamate ligase (EC 6.3.2.9). Genes: murD (BFW38_03205, A0A1E2VDR0)
  UDP-N-acetyl-alpha-D-muramoyl-L-alanine + D-glutamate + ATP = UDP-N-acetyl-alpha-D-muramoyl-L-alanyl-D-glutamate + ADP + phosphate + H(+) [RHEA:16429]
Member: UDP-N-acetylglucosamine 1-carboxyvinyltransferase (EC 2.5.1.7). Genes: murA (BFW38_03075, A0A1E2V6R7)
  phosphoenolpyruvate + UDP-N-acetyl-alpha-D-glucosamine = UDP-N-acetyl-3-O-(1-carboxyvinyl)-alpha-D-glucosamine + phosphate [RHEA:18681]
Member: UDP-N-acetylmuramate--L-alanine ligase (EC 6.3.2.8). Genes: murC (BFW38_03220, A0A1E2V6R2)
  UDP-N-acetyl-alpha-D-muramate + L-alanine + ATP = UDP-N-acetyl-alpha-D-muramoyl-L-alanine + ADP + phosphate + H(+) [RHEA:23372]
Member: UDP-N-acetylmuramoyl-L-alanyl-D-glutamate--2,6-diaminopimelate ligase (EC 6.3.2.13). Genes: murE (BFW38_03190, A0A1E2V7R5)
  UDP-N-acetyl-alpha-D-muramoyl-L-alanyl-D-glutamate + meso-2,6-diaminopimelate + ATP = UDP-N-acetyl-alpha-D-muramoyl-L-alanyl-gamma-D-glutamyl-meso-2,6-diaminopimelate + ADP + phosphate + H(+) [RHEA:23676]
Member: peptidoglycan glycosyltransferase (EC 2.4.99.28). Genes: ftsW (BFW38_03210, A0A1E2V6Q4), BFW38_12460 (A0A1E2VB69), mrdB (BFW38_10795, A0A1E2VEF7)
  [GlcNAc-(1->4)-Mur2Ac(oyl-L-Ala-gamma-D-Glu-L-Lys-D-Ala-D-Ala)](n)-di-trans,octa-cis-undecaprenyl diphosphate + beta-D-GlcNAc-(1->4)-Mur2Ac(oyl-L-Ala-gamma-D-Glu-L-Lys-D-Ala-D-Ala)-di-trans,octa-cis-undecaprenyl diphosphate = [GlcNAc-(1->4)-Mur2Ac(oyl-L-Ala-gamma-D-Glu-L-Lys-D-Ala-D-Ala)](n+1)-di-trans,octa-cis-undecaprenyl diphosphate + di-trans,octa-cis-undecaprenyl diphosphate + H(+) [RHEA:23708]
Member: UDP-N-acetylmuramoyl-tripeptide--D-alanyl-D-alanine ligase (EC 6.3.2.10). Genes: murF (BFW38_03195, A0A1E2V767)
  D-alanyl-D-alanine + UDP-N-acetyl-alpha-D-muramoyl-L-alanyl-gamma-D-glutamyl-meso-2,6-diaminopimelate + ATP = UDP-N-acetyl-alpha-D-muramoyl-L-alanyl-gamma-D-glutamyl-meso-2,6-diaminopimeloyl-D-alanyl-D-alanine + ADP + phosphate + H(+) [RHEA:28374]
Member: phospho-N-acetylmuramoyl-pentapeptide-transferase (EC 2.7.8.13). Genes: mraY (BFW38_03200, A0A1E2V6T7)
  UDP-N-acetyl-alpha-D-muramoyl-L-alanyl-gamma-D-glutamyl-meso-2,6-diaminopimeloyl-D-alanyl-D-alanine + di-trans,octa-cis-undecaprenyl phosphate = di-trans,octa-cis-undecaprenyl diphospho-N-acetyl-alpha-D-muramoyl-L-alanyl-D-glutamyl-meso-2,6-diaminopimeloyl-D-alanyl-D-alanine + UMP [RHEA:28386]
Member: undecaprenyldiphospho-muramoylpentapeptide beta-N-acetylglucosaminyltransferase (EC 2.4.1.227). Genes: murG (BFW38_03215, A0A1E2V6S0)
  di-trans,octa-cis-undecaprenyl diphospho-N-acetyl-alpha-D-muramoyl-L-alanyl-D-glutamyl-meso-2,6-diaminopimeloyl-D-alanyl-D-alanine + UDP-N-acetyl-alpha-D-glucosamine = di-trans,octa-cis-undecaprenyl diphospho-[N-acetyl-alpha-D-glucosaminyl-(1->4)]-N-acetyl-alpha-D-muramoyl-L-alanyl-D-glutamyl-meso-2,6-diaminopimeloyl-D-alanyl-D-alanine + UDP + H(+) [RHEA:31227]
Other members. Genes: BFW38_01455 (A0A1E2V661), ftsI (BFW38_03185, A0A1E2V6U6), BFW38_04700 (A0A1E2V7I7), BFW38_10780 (A0A1E2VAJ8), mrdA (BFW38_10800, A0A1E2VAU8), murJ (BFW38_14450, A0A1E2VC43)

Pathway: peptidoglycan biosynthesis (cell wall biogenesis) in Terasakiispira papahanaumokuakeensis.
